Organism: Petunia axillaris
Source: MapMan bin assignment (PLAZA 5.0)

Genes assigned to this bin (2):
- Peaxi162Scf00640g00032
- Peaxi162Scf01444g00013

MapMan bin: RNA biosynthesis > RNA polymerase II-dependent transcription > transcription co-activation > MEDIATOR complex > middle module > component MED10
Identifier: 15.3.4.4.2.4
Parent bin: RNA biosynthesis > RNA polymerase II-dependent transcription > transcription co-activation > MEDIATOR complex > middle module
